Organism: Cephaloticoccus capnophilus. Proteins placed by automatic annotation (unreviewed entries).

Member: UDP-3-O-(3-hydroxymyristoyl)glucosamine N-acyltransferase (EC 2.3.1.191). Genes: lpxD (AXK12_07120, A0A139SJ02)
  a UDP-3-O-[(3R)-3-hydroxyacyl]-alpha-D-glucosamine + a (3R)-hydroxyacyl-[ACP] = a UDP-2-N,3-O-bis[(3R)-3-hydroxyacyl]-alpha-D-glucosamine + holo-[ACP] + H(+) [RHEA:53836]

Pathway: LPS lipid A biosynthesis (bacterial outer membrane biogenesis) in Cephaloticoccus capnophilus.
